Tricarboxylic acid cycle in Liberibacter crescens BT-1

Class: Carbohydrate metabolism. Proteins placed by automatic annotation (unreviewed entries).

Sub-pathway: isocitrate from oxaloacetate
Step 1 of 2: citrate synthase (unknown stereospecificity) (EC 2.3.3.16); citrate (Si)-synthase (EC 2.3.3.1). Genes: B488_10950 (L0EVW4)
  oxaloacetate + acetyl-CoA + H2O = citrate + CoA + H(+) [RHEA:16845]
Step 2 of 2: aconitate hydratase (EC 4.2.1.3); 2-methylisocitrate dehydratase (EC 4.2.1.99). Genes: B488_01200 (L0ETZ1)
  citrate = D-threo-isocitrate [RHEA:10336]
  (2S,3R)-3-hydroxybutane-1,2,3-tricarboxylate = 2-methyl-cis-aconitate + H2O [RHEA:17941]

Sub-pathway: succinate from succinyl-CoA (ligase route)
Step 1 of 1: succinate--CoA ligase (ADP-forming) (EC 6.2.1.5); succinate--CoA ligase (GDP-forming) (EC 6.2.1.4). Genes: sucD (B488_07430, L0EV57)
  succinate + ATP + CoA = succinyl-CoA + ADP + phosphate [RHEA:17661]
  GTP + succinate + CoA = succinyl-CoA + GDP + phosphate [RHEA:22120]
Step 1 of 1: succinate--CoA ligase (ADP-forming) (EC 6.2.1.5); succinate--CoA ligase (GDP-forming) (EC 6.2.1.4); malate--CoA ligase (EC 6.2.1.9). Genes: sucC (B488_07440, L0EWI0)
  succinate + ATP + CoA = succinyl-CoA + ADP + phosphate [RHEA:17661]
  GTP + succinate + CoA = succinyl-CoA + GDP + phosphate [RHEA:22120]
  (S)-malate + ATP + CoA = (S)-malyl-CoA + ADP + phosphate [RHEA:26193]

Sub-pathway: fumarate from succinate (eukaryal route)
Step 1 of 1: succinate dehydrogenase (EC 1.3.5.1). Genes: B488_07480 (L0EV61), B488_07490 (L0EWI4)
  a quinone + succinate = fumarate + a quinol [RHEA:40523]

Sub-pathway: (S)-malate from fumarate
Step 1 of 1: fumarate hydratase (EC 4.2.1.2). Genes: fumC (B488_04530, L0EUB8)
  (S)-malate = fumarate + H2O [RHEA:12460]

Not placed at a step:
Other members. Genes: B488_07500 (L0EUV4)
